Lipoprotein biosynthesis (diacylglyceryl transfer) in Nocardioides aurantiacus

Class: Protein modification. Proteins placed by automatic annotation (unreviewed entries).

Member: phosphatidylglycerol--prolipoprotein diacylglyceryl transferase (EC 2.5.1.145). Genes: lgt (EDD33_2301, A0A3N2CW70)
  L-cysteinyl-[prolipoprotein] + a 1,2-diacyl-sn-glycero-3-phospho-(1'-sn-glycerol) = an S-1,2-diacyl-sn-glyceryl-L-cysteinyl-[prolipoprotein] + sn-glycerol 1-phosphate + H(+) [RHEA:56712]
